Fatty acid biosynthesis in Richelia intracellularis HH01

Class: Lipid metabolism. Proteins placed by automatic annotation (unreviewed entries).

Member: beta-ketoacyl-[acyl-carrier-protein] synthase III (EC 2.3.1.180); branched-chain beta-ketoacyl-[acyl-carrier-protein] synthase (EC 2.3.1.300). Genes: fabH (RINTHH_13520, M1WZD5)
  malonyl-[ACP] + acetyl-CoA + H(+) = 3-oxobutanoyl-[ACP] + CO2 + CoA [RHEA:12080]
  2-methylpropanoyl-CoA + malonyl-[ACP] + H(+) = 4-methyl-3-oxopentanoyl-[ACP] + CO2 + CoA [RHEA:42268]
  3-methylbutanoyl-CoA + malonyl-[ACP] + H(+) = 5-methyl-3-oxohexanoyl-[ACP] + CO2 + CoA [RHEA:42272]
  (2S)-2-methylbutanoyl-CoA + malonyl-[ACP] + H(+) = (4S)-4-methyl-3-oxohexanoyl-[ACP] + CO2 + CoA [RHEA:42276]
Member: 3-oxoacyl-[acyl-carrier-protein] reductase (EC 1.1.1.100). Genes: RINTHH_8890 (M1WRP5)
  a (3R)-hydroxyacyl-[ACP] + NADP(+) = a 3-oxoacyl-[ACP] + NADPH + H(+) [RHEA:17397]
Member: beta-ketoacyl-[acyl-carrier-protein] synthase I (EC 2.3.1.41); beta-ketoacyl-[acyl-carrier-protein] synthase II (EC 2.3.1.179). Genes: RINTHH_4290 (M1WQU4)
  a fatty acyl-[ACP] + malonyl-[ACP] + H(+) = a 3-oxoacyl-[ACP] + holo-[ACP] + CO2 [RHEA:22836]
  (9Z)-hexadecenoyl-[ACP] + malonyl-[ACP] + H(+) = 3-oxo-(11Z)-octadecenoyl-[ACP] + holo-[ACP] + CO2 [RHEA:55040]
Other members. Genes: RINTHH_17570 (M1WZU6)
